EMBL GEMs Treponema saccharophilum DSM 2985, a genome-scale metabolic model of Treponema saccharophilum DSM 2985: subsystems with one or two reactions
The model file names no subsystems; reactions are grouped by the subsystem or pathway that their identifiers have in BiGG, VMH, KEGG or MetaCyc, so a group may be only a fragment of its pathway.

PHAs Metabolism
1. 3 Hydroxyacyl ACPCoA Transacylase
   (R)-3-Hydroxytetradecanoyl-[acyl-carrier protein] + Coenzyme A ⇌ Acyl carrier protein + (R)-3-hydroxytetradecanoyl-coa  (cytosol)
2. 3R  3 Hydroxyacyl CoANADP oxidoreductase, EC 1.1.1.36
   3-Oxotetradecanoyl-CoA + H+ + Nicotinamide adenine dinucleotide phosphate - reduced ⇌ Nicotinamide adenine dinucleotide phosphate + (R)-3-hydroxytetradecanoyl-coa  (cytosol)

Aminosugars metabolism
1. Phosphoacetylglucosamine mutase, EC 5.4.2.3
   N-Acetyl-D-glucosamine 6-phosphate ⇌ N-Acetyl-D-glucosamine 1-phosphate  (cytosol)

Propanoate metabolism
1. Acetyl-CoA synthase (propionate), EC 6.2.1.17
   ATP + Coenzyme A + Propionate (n-C3:0) → AMP + Propanoyl-CoA + Diphosphate  (cytosol)
   Genes: WP_002705815.1
2. Propionyl-CoA carboxylase, EC 6.4.1.3
   ATP + Bicarbonate + Propanoyl-CoA → ADP + H+ + (S)-Methylmalonyl-CoA + Phosphate  (cytosol)

Pyruvate Met
1. Acylphosphatase (2), EC 3.6.1.7
   Acetyl phosphate + H2O → Acetate + H+ + Phosphate  (cytosol)
   Genes: WP_002703925.1

Nucleotides
1. Adenylate kinase (d form)
   DAMP + DATP ⇌ 2 DADP  (cytosol)
   Genes: WP_002703034.1

Thiamine metabolism
1. 4 amino 5 hydroxymethyl 2 methylpyrimidine synthetase
   5-amino-1-(5-phospho-D-ribosyl)imidazole + 2 H+ → 4-Amino-5-hydroxymethyl-2-methylpyrimidine + Glycolaldehyde + Phosphate  (cytosol)
   Genes: WP_002704911.1

IMP Biosynthesis
1. Phosphoribosylaminoimidazole carboxylase, EC 4.1.1.21
   5-amino-1-(5-phospho-D-ribosyl)imidazole + CO2 ⇌ 5-amino-1-(5-phospho-D-ribosyl)imidazole-4-carboxylate + H+  (cytosol)
   Genes: WP_002701933.1

Glycerolipid metabolism
1. Alcohol dehydrogenase  glycerol  NADP, EC 1.1.1.72
   D-Glyceraldehyde + H+ + Nicotinamide adenine dinucleotide phosphate - reduced → Glycerol + Nicotinamide adenine dinucleotide phosphate  (cytosol)
   Genes: WP_002703891.1

Carbohydrates and related molecules
1. Arabinose reductase, EC 1.1.1.2, 1.1.1.21
   L-Arabinose + H+ + Nicotinamide adenine dinucleotide phosphate - reduced ⇌ Nicotinamide adenine dinucleotide phosphate + L Arabinitol  (cytosol)
   Genes: WP_002706152.1

ATP-driven transport
1. L-arginine transport via ABC system, EC 3.6.3.21
   ATP [cytosol] + H2O [cytosol] + L-Arginine [extracellular space] → ADP [cytosol] + L-Arginine [cytosol] + H+ [cytosol] + Phosphate [cytosol]
   Genes: WP_002705207.1 and WP_002706133.1 and WP_040842822.1
2. L-threonine transport via ABC system
   ATP [cytosol] + H2O [cytosol] + L-Threonine [extracellular space] → ADP [cytosol] + H+ [cytosol] + Phosphate [cytosol] + L-Threonine [cytosol]
   Genes: WP_002702048.1 and WP_002702050.1 and WP_002702053.1 and WP_002702055.1 and WP_002702056.1

Aromatic Compound degradation
1. Benzoate CoA ligase, EC 6.2.1.25
   ATP + Coenzyme A + 4 H+ + Benzoate → AMP + Diphosphate + Benzoyl-CoA  (cytosol)
2. Benzoylsuccinyl-CoA thiolase
   Coenzyme A + 4 H+ + O-Succinylbenzoyl-CoA ⇌ Succinyl-CoA + Benzoyl-CoA  (cytosol)

Glycine, serine and threonine metabolism
1. Betaine-aldehyde dehydrogenase, EC 1.2.1.8
   Betaine aldehyde + H2O + Nicotinamide adenine dinucleotide → Glycine betaine + 2 H+ + Nicotinamide adenine dinucleotide - reduced  (cytosol)

Starch and sucrose metabolism
1. Beta-glucosidase, EC 3.2.1.74
   H2O + Cellobiose → 2 D-Glucose  (cytosol)
   Genes: WP_002703329.1
2. Alpha glucosidase, EC 3.2.1.20
   H2O + Maltose → 2 D-Glucose  (cytosol)
   Genes: WP_002702801.1 or WP_002705429.1

Coenzymes and prosthetic groups
1. Biotin synthase, EC 2.8.1.6
   Dethiobiotin + 2 Sulfur → Biotin + H+ + Hydrogen sulfide  (cytosol)
   Genes: WP_002704025.1

Fatty acid synthesis
1. Fatty acid biosynthesis (n-C10:0)
   Acetoacetyl-ACP + 11 H+ + 3 Malonyl-[acyl-carrier protein] + 8 Nicotinamide adenine dinucleotide phosphate - reduced → 3 Acyl carrier protein + 3 CO2 + Decanoyl-ACP (n-C10:0ACP) + 4 H2O + 8 Nicotinamide adenine dinucleotide phosphate  (cytosol)
2. Fatty acid biosynthesis (n-C20:0)
   3 H+ + Malonyl-[acyl-carrier protein] + 2 Nicotinamide adenine dinucleotide phosphate - reduced + Octadecanoyl-ACP (n-C18:0ACP) → Acyl carrier protein + CO2 + H2O + 2 Nicotinamide adenine dinucleotide phosphate + Eicosanoyl-ACP (n-C20:0)  (cytosol)

Aromatic Compounds Degradation, Toluene Pathway
1. Catechol 2 3 dioxygenase, EC 1.13.11.2
   O2 + Catechol → 2-Hydroxymuconate semialdehyde  (cytosol)
2. 2 hydroxymuconic semi aldehyde, EC 3.7.1.9
   H2O + 2-Hydroxymuconate semialdehyde → Formate + 2 H+ + 2-Oxopent-4-enoate  (cytosol)

Cellulose Metabolism
1. Cellobiose phosphorylase, EC 2.4.1.20
   Phosphate + Cellobiose ⇌ D-Glucose 1-phosphate + D-Glucose  (cytosol)
   Genes: WP_002704219.1

Other Amino Acid Metabolism
1. Choline dehydrogenase, EC 1.1.1.1
   Choline + Nicotinamide adenine dinucleotide → Betaine aldehyde + H+ + Nicotinamide adenine dinucleotide - reduced  (cytosol)
   Genes: WP_002704281.1

Fatty Acid Metabolism
1. Palmitoyl CoA desaturase  n C160CoA   n C161CoA, EC 1.14.19.1
   H+ + Nicotinamide adenine dinucleotide phosphate - reduced + O2 + Palmitoyl-CoA (n-C16:0CoA) → 2 H2O + Hexadecenoyl-CoA (n-C16:1CoA) + Nicotinamide adenine dinucleotide phosphate  (cytosol)
2. FAS200
   3 H+ + Malonyl-CoA + 2 Nicotinamide adenine dinucleotide phosphate - reduced + Octadecanoate (n-C18:0) → CO2 + Coenzyme A + H2O + 2 Nicotinamide adenine dinucleotide phosphate + Arachidic acid  (cytosol)

Folate biosynthesis
1. Dihydroneopterin aldolase
   Dihydroneopterin → Glycolaldehyde + 2 Amino 4 hydroxy 6 hydroxymethyl 7 8 dihydropteridine  (cytosol)
2. Dihydropteroate synthase
   4-Aminobenzoate + 2 Amino 4 hydroxy 6 hydroxymethyl 7 8 dihydropteridine → Dihydropteroate + H2O  (cytosol)
   Genes: WP_002702560.1 or WP_002706273.1

Riboflavin metabolism
1. GTP cyclohydrolase II
   GTP + 3 H2O → Formate + 2 H+ + Diphosphate + 2 5 Diamino 6 hydroxy 4 5 phosphoribosylamino pyrimidine  (cytosol)
   Genes: WP_002705823.1
2. Diaminohydroxyphosphoribosylaminopyrimidine deaminase
   H+ + H2O + 2 5 Diamino 6 hydroxy 4 5 phosphoribosylamino pyrimidine → 5-Amino-6-(5'-phosphoribosylamino)uracil + Ammonium  (cytosol)
   Genes: WP_002705825.1

Aromatic Compounds Degradation, B Ketoadipate pathway
1. Dehydroshikimate dehydratase, EC 4.2.1.118
   3-Dehydroshikimate → H2O + 3,4-Dihydroxybenzoate  (cytosol)

Fatty acid activation
1. Fatty acid  CoA ligase  hexadecanoate, EC 6.2.1.3
   ATP + Coenzyme A + Hexadecanoate (n-C16:0) → AMP + Palmitoyl-CoA (n-C16:0CoA) + Diphosphate  (cytosol)
   Genes: WP_002704264.1 or WP_002706287.1

Energy Metabolism
1. Quinon:iron(III) oxidoreductase
   2 Fe3+ [extracellular space] + Ubiquinol [cytosol] → 2 Fe2+ [extracellular space] + 2 H+ [extracellular space] + Ubiquinone [cytosol]
2. Succinate dehydrogenase cytochrome b
   Flavin adenine dinucleotide reduced + Ubiquinone → Flavin adenine dinucleotide oxidized + Ubiquinol  (cytosol)

Glucan Metabolism
1. Glucan hydrolysis by beta-1,4- and beta-1,3 glucosidase
   3 H2O + Beta-1,3/1,4-glucan (Barley, n=4, Glc beta1->3,4 Glc) → 4 D-Glucose  (cytosol)
   Genes: WP_002703329.1 or WP_002704425.1
2. Glucan hydrolysis by beta-1,4- and beta-1,3 glucosidase
   5 H2O + Beta-1,3/1,4-glucan (Barley, n=6, Glc beta1->3,4 Glc) → 6 D-Glucose  (cytosol)
   Genes: WP_002703329.1 or WP_002704425.1

Glyoxylate Metabolism
1. Glyoxalate carboligase, EC 4.1.1.47
   2 Glyoxylate + H+ → 2-Hydroxy-3-oxopropanoate + CO2  (cytosol)

Glyoxylate and dicarboxylate metabolism
1. Glyoxylate dehydrogenase, EC 1.2.3.5
   Glyoxylate + H2O + O2 → H+ + Hydrogen peroxide + Oxalate  (cytosol)

Glycogen Metabolism
1. Glycogen hydrolysis by samylases
   1124 H2O + Glycogen (n=1500 repeat units) (glc alpha 1,4/6 glc) → 750 D-Glucose + 375 Maltose  (extracellular space)
   Genes: WP_002703256.1

Glutathione metabolism
1. Glutathione peridoxase, EC 1.11.1.9
   2 Reduced glutathione + Hydrogen peroxide → Oxidized glutathione + 2 H2O  (cytosol)
   Genes: WP_002703190.1

Butanoate metabolism
1. HCO3 equilibration reaction, EC 4.2.1.1
   CO2 + H2O ⇌ H+ + Bicarbonate  (cytosol)
   Genes: none (spontaneous)

Laminarine Metabolism
1. Laminaribiase
   H2O + Laminaribiose → 2 D-Glucose  (cytosol)
   Genes: WP_002703329.1
2. Laminarinase (extracellular)
   14 H2O + Laminarin (n=30 repeat units, beta -1,3 glc) → 15 Laminaribiose  (extracellular space)
   Genes: WP_002704425.1

Purine metabolism
1. Nucleoside diphosphate kinase  ATPIDP, EC 2.7.4.6
   ATP + IDP → ADP + ITP  (cytosol)
   Genes: WP_002701904.1

Nitrogen metabolism
1. Nitrate reductase (Ubiquinol-8)
   Ubiquinol-8 [cytosol] + Nitrate [periplasm] → Ubiquinone-8 [cytosol] + H2O [periplasm] + Nitrite [periplasm]
2. Nitrite Reductase (Ubiquinole-8, periplasm)
   3 Ubiquinol-8 [cytosol] + 2 H+ [periplasm] + Nitrite [periplasm] → 3 Ubiquinone-8 [cytosol] + 2 H2O [periplasm] + Ammonium [periplasm]

Biomass and maintenance functions
1. Nucleoside-triphosphatase (ATP), EC 3.6.4.9
   ATP + H2O → ADP + H+ + Phosphate  (cytosol)
   Genes: WP_002702510.1 or WP_002703092.1 or WP_081478559.1
2. ATP maintenance requirement, EC 3.6.1.15, 3.6.1.3, 3.6.1.5
   ATP + H2O → ADP + H+ + Phosphate  (cytosol)
   Genes: none (spontaneous)

Central Metabolism
1. Pyruvate,phosphate dikinase., EC 2.7.9.1
   ATP + Phosphate + Pyruvate → AMP + H+ + Phosphoenolpyruvate + Diphosphate  (cytosol)
   Genes: WP_002703451.1

Respiration
1. Polyphosphate kinase
   ATP + Diphosphate → ADP + Inorganic triphosphate  (cytosol)
   Genes: WP_002706061.1

Raffinose Metabolism
1. Raffinose hydrolyzing enzyme, EC 3.2.1.26
   H2O + Raffinose → D-Fructose + Melibiose  (cytosol)
   Genes: WP_002703112.1 or WP_002703123.1 or WP_081478462.1

Alternate Carbon source
1. Raffinose hydrolase, EC 3.2.1.26
   H2O + Raffinose → D-Fructose + Melibiose  (periplasm)
   Genes: WP_002703112.1 or WP_081478462.1

Fructose and mannose metabolism
1. L-rhamnose transport via proton symport
   H+ [extracellular space] + L-Rhamnose [extracellular space] → H+ [cytosol] + L-Rhamnose [cytosol]

Glycogen and sucrose metabolism
1. Sucrose phosphate synthase, EC 2.4.1.14
   D-Fructose 6-phosphate + UDPglucose → H+ + Sucrose 6-phosphate + UDP  (cytosol)

Oxidoreduction of electron transfer metabolites
1. Succinyl-coA reductase (NADPH), EC 1.2.1.76
   H+ + Nicotinamide adenine dinucleotide phosphate - reduced + Succinyl-CoA ⇌ Coenzyme A + Nicotinamide adenine dinucleotide phosphate + Succinic semialdehyde  (cytosol)

SUCC transport
1. Succinate transport via ABC system
   ATP [cytosol] + H2O [cytosol] + Succinate [extracellular space] → ADP [cytosol] + H+ [cytosol] + Phosphate [cytosol] + Succinate [cytosol]
   Genes: WP_002701736.1

FUM transport
1. Succinate:fumarate antiporter
   Succinate [cytosol] + Fumarate [extracellular space] ⇌ Fumarate [cytosol] + Succinate [extracellular space]

SUC transport
1. Sucrose transport in via ABC transport
   ATP [cytosol] + H2O [cytosol] + Sucrose [extracellular space] → ADP [cytosol] + H+ [cytosol] + Phosphate [cytosol] + Sucrose [cytosol]

Lipopolysaccharide biosynthesis
1. DTDP-4-dehydrorhamnose reductase, EC 1.1.1.133
   DTDP-L-rhamnose + Nicotinamide adenine dinucleotide phosphate ⇌ DTDP-4-dehydro-6-deoxy-L-mannose + H+ + Nicotinamide adenine dinucleotide phosphate - reduced  (cytosol)
   Genes: WP_002702466.1

Glycine, serine, alanine, and threonine metabolism
1. L-allo-Threonine Aldolase, EC 4.1.2.5
   L-Allo-threonine → Acetaldehyde + Glycine  (cytosol)
2. Threonine aldolase, EC 4.1.2.5
   L-Threonine → Acetaldehyde + Glycine  (cytosol)
   Genes: WP_002703382.1

Tryptophan metabolism
1. Tryptophan transaminase, EC 2.6.1.27
   2-Oxoglutarate + L-Tryptophan ⇌ L-Glutamate + Indolepyruvate  (cytosol)
   Genes: WP_002705475.1 or WP_002706122.1